D-ribose degradation in Vibrio cincinnatiensis DSM 19608

Class: Carbohydrate metabolism. Proteins placed by automatic annotation (unreviewed entries).

Sub-pathway: D-ribose 5-phosphate from beta-D-ribopyranose
Step 1 of 2: D-ribose pyranase (EC 5.4.99.62). Genes: rbsD (SAMN02745782_01939, A0A1T4Q169)
  beta-D-ribopyranose = beta-D-ribofuranose [RHEA:25432]
Step 2 of 2: ribokinase (EC 2.7.1.15). Genes: rbsK (SAMN02745782_00485, A0A1T4L5Q3), rbsK (SAMN02745782_01943, A0A1T4Q2Q0)
  D-ribose + ATP = D-ribose 5-phosphate + ADP + H(+) [RHEA:13697]
